DNA replication in Alteromonas genovensis

Class: Genetic information processing. Proteins placed by automatic annotation (unreviewed entries).

Member: ribonucleoside-diphosphate reductase (EC 1.17.4.1). Genes: nrdA (GTQ48_09175, A0A6N9TEV3)
  a 2'-deoxyribonucleoside 5'-diphosphate + [thioredoxin]-disulfide + H2O = a ribonucleoside 5'-diphosphate + [thioredoxin]-dithiol [RHEA:23252]
Other members. Genes: nrdB (GTQ48_09180, A0A6N9TEX3)
